MapMan bin: Vesicle trafficking > post-Golgi trafficking > vesicle tethering > TRAPP-II complex-specific components > component TRAPPC13
Species: Daucus carota
Database: MapMan bin assignment (PLAZA 5.0)
Identifier: 22.3.4.6.4
Parent bin: Vesicle trafficking > post-Golgi trafficking > vesicle tethering > TRAPP-II complex-specific components

Genes assigned to this bin (1):
- DCAR_004087
